Protein biosynthesis > ribosome biogenesis > rRNA biosynthesis > post-transcriptional rRNA modification > methylation > C/D small nucleolar ribonucleoprotein (snoRNP) rRNA methylation complex > snoRNP scaffold component Nop56
Olea europaea, MapMan bin assignment (PLAZA 5.0)

Identifier: 17.1.1.2.1.5.2
Parent bin: Protein biosynthesis > ribosome biogenesis > rRNA biosynthesis > post-transcriptional rRNA modification > methylation > C/D small nucleolar ribonucleoprotein (snoRNP) rRNA methylation complex

Genes assigned to this bin (2):
- Oeu056005.1
- Oeu023478.1
